A KEGG organism pathway
Organism: Flavivirga eckloniae (Prokaryotes > Bacteria > Bacteroidota > Flavivirga)
Derived from the reference map by orthology, which does not show that the pathway is active here.

[Reaction sequence 1]
1) Pyruvate => (S)-2-Acetolactate. (S)-2-Acetolactate + CO2 <=> 2 Pyruvate (R00226, EC 2.2.1.6). Catalysed by acetolactate synthase I/II/III large subunit: ilvB (C1H87_15385); acetolactate synthase I/III small subunit: ilvN (C1H87_15390).
2) (S)-2-Acetolactate <=> 3-Hydroxy-3-methyl-2-oxobutanoic acid (R05071, EC 1.1.1.86). Catalysed by ketol-acid reductoisomerase: C1H87_15395.
3) 3-Hydroxy-3-methyl-2-oxobutanoic acid <=> (R)-2,3-Dihydroxy-3-methylbutanoate. (R)-2,3-Dihydroxy-3-methylbutanoate + NADP+ <=> 3-Hydroxy-3-methyl-2-oxobutanoic acid + NADPH + H+ (R04440, EC 1.1.1.86). Catalysed by ketol-acid reductoisomerase: C1H87_15395.
* Alternative to steps 2-3: (S)-2-Acetolactate => (R)-2,3-Dihydroxy-3-methylbutanoate. (R)-2,3-Dihydroxy-3-methylbutanoate + NADP+ <=> (S)-2-Acetolactate + NADPH + H+ (R04439, EC 1.1.1.86). Catalysed by ketol-acid reductoisomerase: C1H87_15395.
4) (R)-2,3-Dihydroxy-3-methylbutanoate => 3-Methyl-2-oxobutanoic acid. (R)-2,3-Dihydroxy-3-methylbutanoate <=> 3-Methyl-2-oxobutanoic acid + H2O (R04441, EC 4.2.1.9). Catalysed by dihydroxy-acid dehydratase: ilvD (C1H87_15380).
5) 3-Methyl-2-oxobutanoic acid => L-Valine. L-Valine + 2-Oxoglutarate <=> 3-Methyl-2-oxobutanoic acid + L-Glutamate (R01214, EC 2.6.1.42). Catalysed by branched-chain amino acid aminotransferase: C1H87_04445, C1H87_20815.
6) New starting compound: 2-Oxobutanoate => (S)-2-Aceto-2-hydroxybutanoate. Pyruvate + 2-Oxobutanoate <=> (S)-2-Aceto-2-hydroxybutanoate + CO2 (R08648, EC 2.2.1.6). Catalysed by acetolactate synthase I/II/III large subunit: ilvB; acetolactate synthase I/III small subunit: ilvN.
7) (S)-2-Aceto-2-hydroxybutanoate <=> (R)-3-Hydroxy-3-methyl-2-oxopentanoate (R05069, EC 1.1.1.86). Catalysed by ketol-acid reductoisomerase: C1H87_15395.
8) (R)-3-Hydroxy-3-methyl-2-oxopentanoate <=> (R)-2,3-Dihydroxy-3-methylpentanoate. (R)-2,3-Dihydroxy-3-methylpentanoate + NADP+ <=> (R)-3-Hydroxy-3-methyl-2-oxopentanoate + NADPH + H+ (R05068, EC 1.1.1.86). Catalysed by ketol-acid reductoisomerase: C1H87_15395.
9) (R)-2,3-Dihydroxy-3-methylpentanoate => (S)-3-Methyl-2-oxopentanoic acid. (R)-2,3-Dihydroxy-3-methylpentanoate <=> (S)-3-Methyl-2-oxopentanoic acid + H2O (R05070, EC 4.2.1.9). Catalysed by dihydroxy-acid dehydratase: ilvD.
10) (S)-3-Methyl-2-oxopentanoic acid => L-Isoleucine. L-Isoleucine + 2-Oxoglutarate <=> (S)-3-Methyl-2-oxopentanoic acid + L-Glutamate (R02199, EC 2.6.1.42). Catalysed by branched-chain amino acid aminotransferase: C1H87_04445, C1H87_20815.

[Reaction sequence 2]
1) Pyruvate => (R)-2-Methylmalate. Acetyl-CoA + Pyruvate + H2O <=> (R)-2-Methylmalate + CoA (R07399, EC 2.3.3.21). Catalysed by (R)-citramalate synthase: C1H87_00760.
2) (R)-2-Methylmalate => 2-Methylmaleate. (R)-2-Methylmalate <=> 2-Methylmaleate + H2O (R03896, EC 4.2.1.35). Catalysed by 3-isopropylmalate/(R)-2-methylmalate dehydratase large subunit: leuC (C1H87_00750); 3-isopropylmalate/(R)-2-methylmalate dehydratase small subunit: leuD (C1H87_00755).
3) 2-Methylmaleate => D-erythro-3-Methylmalate. 2-Methylmaleate + H2O <=> D-erythro-3-Methylmalate (R03898, EC 4.2.1.35). Catalysed by 3-isopropylmalate/(R)-2-methylmalate dehydratase large subunit: leuC; 3-isopropylmalate/(R)-2-methylmalate dehydratase small subunit: leuD.
4) D-erythro-3-Methylmalate => 2-Oxobutanoate. 2-Oxobutanoate + CO2 + NADH + H+ <=> D-erythro-3-Methylmalate + NAD+ (R00994, EC 1.1.1.85). Catalysed by 3-isopropylmalate dehydrogenase: leuB (C1H87_00765), leuB (C1H87_15625).

[Reaction sequence 3]
1) 3-Methyl-2-oxobutanoic acid + Acetyl-CoA => alpha-Isopropylmalate. alpha-Isopropylmalate + CoA <=> Acetyl-CoA + 3-Methyl-2-oxobutanoic acid + H2O (R01213, EC 2.3.3.13). Catalysed by 2-isopropylmalate synthase: C1H87_15630.
2) alpha-Isopropylmalate <=> (2R,3S)-3-Isopropylmalate. alpha-Isopropylmalate <=> 2-Isopropylmaleate + H2O (R03968, EC 4.2.1.33). Catalysed by 3-isopropylmalate/(R)-2-methylmalate dehydratase large subunit: leuC; 3-isopropylmalate/(R)-2-methylmalate dehydratase small subunit: leuD. Then: (2R,3S)-3-Isopropylmalate <=> 2-Isopropylmaleate + H2O (R04001, EC 4.2.1.33). Catalysed by 3-isopropylmalate/(R)-2-methylmalate dehydratase large subunit: leuC; 3-isopropylmalate/(R)-2-methylmalate dehydratase small subunit: leuD.
3) (2R,3S)-3-Isopropylmalate => 4-Methyl-2-oxopentanoate. (2R,3S)-3-Isopropylmalate + NAD+ <=> (2S)-2-Isopropyl-3-oxosuccinate + NADH + H+ (R04426, EC 1.1.1.85). Catalysed by 3-isopropylmalate dehydrogenase: leuB. Then: 4-Methyl-2-oxopentanoate + CO2 <=> (2S)-2-Isopropyl-3-oxosuccinate (R01652). Non-enzymatic.

[Further reactions]
* L-Threonine => 2-Oxobutanoate. L-Threonine <=> 2-Oxobutanoate + Ammonia (R00996, EC 4.3.1.19). Catalysed by threonine dehydratase: C1H87_15400.
* L-Leucine <=> 4-Methyl-2-oxopentanoate. L-Leucine + 2-Oxoglutarate <=> 4-Methyl-2-oxopentanoate + L-Glutamate (R01090, EC 2.6.1.42). Catalysed by branched-chain amino acid aminotransferase: C1H87_04445, C1H87_20815.

This pathway is Valine, leucine and isoleucine biosynthesis - Flavivirga eckloniae.
KEGG pathway fek00290
Class: Metabolism > Amino acid metabolism

[Modules complete in this genome]
* Valine/isoleucine biosynthesis, pyruvate => valine / 2-oxobutanoate => isoleucine (M00019)
* Isoleucine biosynthesis, pyruvate => 2-oxobutanoate (M00535)
* Isoleucine biosynthesis, threonine => 2-oxobutanoate => isoleucine (M00570)
* Leucine biosynthesis, 2-oxoisovalerate => 2-oxoisocaproate (M00432)
